Organism: Quercus lobata
Source: MapMan bin assignment (PLAZA 5.0)

Glucosinolate biosynthesis (6):
- LOC115958950 (gamma-glutamyl peptidase 3-like)
- LOC115969809 (3-isopropylmalate dehydratase small subunit 3-like)
- LOC115976193 (butyrate--CoA ligase AAE11, peroxisomal-like)
- LOC115992011 (3-isopropylmalate dehydrogenase 2, chloroplastic-like)
- QL06p021218
- QL11p025732

Glucosinolate degradation (5):
- LOC115973063 (bifunctional nitrilase/nitrile hydratase NIT4B-like)
- LOC115978896 (bifunctional nitrilase/nitrile hydratase NIT4B)
- QL01p011774
- LOC115978888 (bifunctional nitrilase/nitrile hydratase NIT4B-like)
- LOC115953695 (bifunctional nitrilase/nitrile hydratase NIT4B-like)

MapMan bin: Clade-specific metabolism > Brassicaceae
Identifier: 30.1
Parent bin: Clade-specific metabolism
Child terms with annotated genes: Clade-specific metabolism > Brassicaceae > glucosinolate biosynthesis (6); Clade-specific metabolism > Brassicaceae > glucosinolate degradation (5)
